DUMP biosynthesis in Sphaerulina musiva SO2202

Class: Pyrimidine metabolism. Proteins placed by automatic annotation (unreviewed entries).

Sub-pathway: dUMP from dCTP (dUTP route)
Step 2 of 2: dUTP diphosphatase (EC 3.6.1.23). Genes: SEPMUDRAFT_8136 (M3D7S5)
  dUTP + H2O = dUMP + diphosphate + H(+) [RHEA:10248]
